L-leucine degradation in Metarhizium guizhouense ARSEF 977

Class: Amino-acid degradation. Proteins placed by automatic annotation (unreviewed entries).

Sub-pathway: (S)-3-hydroxy-3-methylglutaryl-CoA from 3-isovaleryl-CoA
Step 2 of 3: methylcrotonoyl-CoA carboxylase (EC 6.4.1.4). Genes: MGU_01330 (A0A0B4GUZ9), MGU_03578 (A0A0B4HI41)
  3-methylbut-2-enoyl-CoA + hydrogencarbonate + ATP = 3-methyl-(2E)-glutaconyl-CoA + ADP + phosphate + H(+) [RHEA:13589]
